Acylcarnitine 10-methyltridecanoylcarnitine (SMP0123625, PW125081)

Organism: Homo sapiens
Category: Metabolite Pathway / Metabolic

Summary:
10-methyltridecanoylcarnitine is an acylcarnitine. The general role of acylcarnitines is to transport acyl-groups, organic acids and fatty acids, from the cytoplasm into the mitochondria so that they can be broken down to produce energy. As part of this process, 10-methyltridecanoic acid is first transported into the cell via the long-chain fatty acid transport protein 1 (FATP1). Once inside the cell it undergoes a reaction to form an acyl-CoA derivative called 10-methyltridecanoyl-CoA. This reaction is facilitated by the long-chain fatty-acid CoA ligase 1 protein, which adds a CoA moiety to appropriate acyl groups. Many acyl-CoA groups will then further react with other zwitterionic compounds such as carnitine (to form acylcarnitines) and amino acids (to form acyl amides). The carnitine needed to form acylcarnitines inside the cell is transported into the cell by the organic cation/carnitine transporter 2. In forming an acylcarnitine derivative, 10-methyltridecanoyl-CoA reacts with L-carnitine to form 10-methyltridecanoylcarnitine. This reaction is catalyzed by carnitine O-palmitoyltransferase. This enzyme resides in the mitochondrial outer membrane. While this reaction takes place, the 10-methyltridecanoylcarnitine is moved into the mitochondrial intermembrane space. Following the reaction, the newly synthesized acylcarnitine is transported into the mitochondrial matrix by a mitochondrial carnitine/acylcarnitine carrier protein found in the mitochondrial inner membrane. Once in the matrix, 10-methyltridecanoylcarnitine can react with the carnitine O-palmitoyltransferase 2 enzyme found in the mitochondrial inner membrane to once again form 10-methyltridecanoyl-CoA and L-carnitine. 10-methyltridecanoyl-CoA then enters into the mitochondrial beta-oxidation pathway to form aceytl-CoA. Acetyl-CoA can go on to enter the TCA cycle, or it can react with L-carnitine to form L-acetylcarnitine in a reaction catalyzed by Carnitine O-acetyltransferase. This reaction can occur in both directions, and L-acetylcarnitine and CoA can react to form acetyl-CoA and L-carnitine in certain circumstances. Finally, acetyl-CoA in the cytosol can be catalyzed by acetyl-CoA carboxylase 1 to form malonyl-CoA, which inhibits the action of carnitine O-palmitoyltransferase 1, thereby preventing 10-methyltridecanoylcarnitine from forming and thereby preventing it from being transported into the mitochondria.

Reactions among these elements:
1. Malonyl-CoA => Acetyl-CoA + Carbon dioxide; enzyme: Malonyl-CoA decarboxylase, mitochondrial (MLYCD)
2. Acetyl-CoA + L-Carnitine <=> L-Acetylcarnitine + Coenzyme A; enzyme: Carnitine O-acetyltransferase (CRAT)
3. L-Acetylcarnitine + L-Carnitine => Acetyl-CoA + Coenzyme A; enzyme: Carnitine O-acetyltransferase (CRAT)
4. Acetyl-CoA => Malonyl-CoA; enzyme: Acetyl-CoA carboxylase 1 (ACACA)

Proteins:
Carnitine O-palmitoyltransferase 1, liver isoform (CPT1A, P50416); Long-chain fatty acid transport protein 1 (SLC27A1, Q6PCB7); Mitochondrial carnitine/acylcarnitine carrier protein (SLC25A20, O43772); Long-chain-fatty-acid--CoA ligase 1 (ACSL1, P33121); Acetyl-CoA carboxylase 1 (ACACA, Q13085); Malonyl-CoA decarboxylase, mitochondrial (MLYCD, O95822); Carnitine O-palmitoyltransferase 2, mitochondrial (CPT2, P23786); Carnitine O-acetyltransferase (CRAT, P43155); Transporter

Genes in the diagram:
SLC22A5

Compounds and other labels in the diagram:
Acetyl-CoA; Adenosine monophosphate; Adenosine triphosphate; Biotin; Carbon dioxide; Coenzyme A; Fatty Acids; L-Acetylcarnitine; L-Carnitine; Magnesium; Malonyl-CoA; Manganese; Pyrophosphate

References:
PMID 1607358, PMID 8584017, PMID 14702039, PMID 12189492, PMID 7892212